Organism: Sorghum bicolor
Source: MapMan bin assignment (PLAZA 5.0)

Genes assigned to this bin (8):
- LOC8084403 (hydroxyproline O-galactosyltransferase GALT2)
- LOC8061139 (hydroxyproline O-galactosyltransferase GALT6)
- LOC8081224 (hydroxyproline O-galactosyltransferase GALT6)
- LOC8070168 (hydroxyproline O-galactosyltransferase GALT2)
- LOC8062966 (hydroxyproline O-galactosyltransferase GALT5)
- LOC8074083 (hydroxyproline O-galactosyltransferase GALT2)
- LOC8075086 (hydroxyproline O-galactosyltransferase GALT6)
- LOC110433130 (hydroxyproline O-galactosyltransferase GALT6-like)

MapMan bin: Protein modification > glycosylation > O-linked glycosylation > hydroxyproline O-linked glycosylation > hydroxyproline-O-galactosyltransferase (GALT)
Identifier: 18.1.2.1.5
Parent bin: Protein modification > glycosylation > O-linked glycosylation > hydroxyproline O-linked glycosylation
